Base excision repair - Candidatus Melainabacteria bacterium MEL.A1
KEGG pathway mbf03410
Organism: Candidatus Melainabacteria bacterium MEL.A1 (Prokaryotes > Bacteria > Melainabacteria > unclassified Melainabacteria)
Projected from a reference pathway through KEGG orthologs, so not all of it need apply to this organism.
Class: Genetic Information Processing > Replication and repair

Genes:
- BHV42_02275: endonuclease III [K10773; EC 3.2.2.-, 4.2.99.18]
- BHV42_02385: hypothetical protein [K21929; EC 3.2.2.27]
- BHV42_08920: uracil-DNA glycosylase [K21929; EC 3.2.2.27]
- BHV42_05825: hypothetical protein [K01151; EC 3.1.21.2]
- BHV42_05845: single-stranded-DNA-specific exonuclease RecJ [K07462; EC 3.1.-.-]
- BHV42_07065: hypothetical protein [K01972; EC 6.5.1.2]
